Alanine, aspartate and glutamate metabolism - Beijerinckiaceae bacterium RH AL1
KEGG pathway bbar00250
Organism: Beijerinckiaceae bacterium RH AL1 (Prokaryotes > Bacteria > Alphaproteobacteria > unclassified Beijerinckiaceae)
Derived from the reference map by orthology, which does not show that the pathway is active here.
Class: Metabolism > Amino acid metabolism

GABA (gamma-Aminobutyrate) shunt (module M00027, partly present)
(1) L-Glutamate => 4-Aminobutanoate. Reaction R00261. No gene is listed for this step.
(2) 4-Aminobutanoate <=> Succinate semialdehyde. 4-Aminobutanoate + Pyruvate <=> Succinate semialdehyde + L-Alanine (R10178, EC 2.6.1.96). Catalysed by 4-aminobutyrate---pyruvate transaminase: RHAL1_03786.
(3) Succinate semialdehyde => Succinate. Succinate semialdehyde + NAD+ + H2O <=> Succinate + NADH + H+ (R00713, EC 1.2.1.16, 1.2.1.24). Catalysed by succinate-semialdehyde dehydrogenase / glutarate-semialdehyde dehydrogenase: araE (RHAL1_02558); succinate-semialdehyde dehydrogenase: yneI (RHAL1_01506). Alternatively: Succinate semialdehyde + NADP+ + H2O <=> Succinate + NADPH + H+ (R00714, EC 1.2.1.16, 1.2.1.79). Catalysed by succinate-semialdehyde dehydrogenase / glutarate-semialdehyde dehydrogenase: araE; succinate-semialdehyde dehydrogenase: yneI.

Further reactions
* L-Glutamate <=> Ammonia + 2-Oxoglutarate. L-Glutamate + NADP+ + H2O <=> 2-Oxoglutarate + Ammonia + NADPH + H+ (R00248, EC 1.4.1.13). Catalysed by glutamate synthase (NADPH) large chain: gltB (RHAL1_03553); glutamate synthase (NADPH) small chain: gltD (RHAL1_03552).
* L-Glutamine + 2-Oxoglutarate => L-Glutamate. 2 L-Glutamate + NADP+ <=> L-Glutamine + 2-Oxoglutarate + NADPH + H+ (R00114, EC 1.4.1.13). Catalysed by glutamate synthase (NADPH) large chain: gltB; glutamate synthase (NADPH) small chain: gltD.
* L-Glutamate => L-Glutamine. ATP + L-Glutamate + Ammonia <=> ADP + Orthophosphate + L-Glutamine (R00253, EC 6.3.1.2). Catalysed by glutamine synthetase: glnII (RHAL1_02039), glnA (RHAL1_02040).
* L-Glutamine => Ammonia + L-Glutamate. L-Glutamine + H2O <=> L-Glutamate + Ammonia (R00256, EC 3.5.1.2, 6.3.5.5). Catalysed by glutaminase: glsA (RHAL1_02038); carbamoyl-phosphate synthase large subunit: carB (RHAL1_03962); carbamoyl-phosphate synthase small subunit: carA (RHAL1_03527); phosphoribosylformylglycinamidine synthase subunit PurQ / glutaminase: purQ (RHAL1_02348).
* L-Glutamine => Carbamoyl phosphate. 2 ATP + L-Glutamine + HCO3- + H2O <=> 2 ADP + Orthophosphate + L-Glutamate + Carbamoyl phosphate (R00575, EC 6.3.5.5). Catalysed by carbamoyl-phosphate synthase large subunit: carB; carbamoyl-phosphate synthase small subunit: carA.
* L-Glutamine => D-Glucosamine 6-phosphate. L-Glutamine + D-Fructose 6-phosphate <=> L-Glutamate + D-Glucosamine 6-phosphate (R00768, EC 2.6.1.16). Catalysed by glutamine---fructose-6-phosphate transaminase (isomerizing): glmS (RHAL1_00387).
* L-Glutamine => 5-Phosphoribosylamine. 5-Phosphoribosylamine + Diphosphate + L-Glutamate <=> L-Glutamine + 5-Phospho-alpha-D-ribose 1-diphosphate + H2O (R01072, EC 2.4.2.14). Catalysed by amidophosphoribosyltransferase: purF (RHAL1_01933).
* (S)-1-Pyrroline-5-carboxylate <=> L-Glutamate. (S)-1-Pyrroline-5-carboxylate + NAD+ + 2 H2O <=> L-Glutamate + NADH + H+ (R00707, EC 1.2.1.88). Catalysed by RHH-type transcriptional regulator, proline utilization regulon repressor / proline dehydrogenase / delta 1-pyrroline-5-carboxylate dehydrogenase: RHAL1_03237.
* (S)-1-Pyrroline-5-carboxylate <=> L-Glutamate. (S)-1-Pyrroline-5-carboxylate + NADP+ + 2 H2O <=> L-Glutamate + NADPH + H+ (R00708, EC 1.2.1.88). Catalysed by RHH-type transcriptional regulator, proline utilization regulon repressor / proline dehydrogenase / delta 1-pyrroline-5-carboxylate dehydrogenase: RHAL1_03237.
* L-Alanine => Pyruvate. L-Alanine + Glyoxylate <=> Pyruvate + Glycine (R00369, EC 2.6.1.44). Catalysed by alanine-glyoxylate transaminase / serine-glyoxylate transaminase / serine-pyruvate transaminase: sgaA (RHAL1_01353).
* L-Aspartate <=> Oxaloacetate. L-Aspartate + 2-Oxoglutarate <=> Oxaloacetate + L-Glutamate (R00355, EC 2.6.1.1). Catalysed by aspartate aminotransferase: aatA (RHAL1_00767).
* L-Aspartate => Oxaloacetate. L-Aspartate + H2O + Oxygen <=> Oxaloacetate + Ammonia + Hydrogen peroxide (R00357, EC 1.4.3.16). Catalysed by L-aspartate oxidase: nadB (RHAL1_01076).
* L-Aspartate <=> L-Asparagine. ATP + L-Aspartate + L-Glutamine + H2O <=> AMP + Diphosphate + L-Asparagine + L-Glutamate (R00578, EC 6.3.5.4). Catalysed by asparagine synthase (glutamine-hydrolysing): RHAL1_00824, RHAL1_00825.
* L-Aspartate => N6-(1,2-Dicarboxyethyl)-AMP. GTP + IMP + L-Aspartate <=> GDP + Orthophosphate + N6-(1,2-Dicarboxyethyl)-AMP (R01135, EC 6.3.4.4). Catalysed by adenylosuccinate synthase: purA (RHAL1_02796).
* N6-(1,2-Dicarboxyethyl)-AMP => Fumarate. N6-(1,2-Dicarboxyethyl)-AMP <=> Fumarate + AMP (R01083, EC 4.3.2.2). Catalysed by adenylosuccinate lyase: purB (RHAL1_02633).
* L-Aspartate => N-Carbamoyl-L-aspartate. Carbamoyl phosphate + L-Aspartate <=> Orthophosphate + N-Carbamoyl-L-aspartate (R01397, EC 2.1.3.2). Catalysed by aspartate carbamoyltransferase catalytic subunit: pyrB (RHAL1_02228).
* L-Aspartate => N-(L-Arginino)succinate. ATP + L-Citrulline + L-Aspartate <=> AMP + Diphosphate + N-(L-Arginino)succinate (R01954, EC 6.3.4.5). Catalysed by argininosuccinate synthase: argG (RHAL1_03277).
* N-(L-Arginino)succinate => Fumarate. N-(L-Arginino)succinate <=> Fumarate + L-Arginine (R01086, EC 4.3.2.1). Catalysed by argininosuccinate lyase: argH (RHAL1_04121).
